Subunit: SPDEF
Organism: Homo sapiens

Predicted complexes listed under this subunit:
1. SPDEF, PRDM16 [hu.MAP2, hu.MAP3]